Hydrolases: acting on peptide bonds (peptidases) (EC 3.4) in the metabolic network seed_Opt83333_1 of Escherichia coli (strain K12)

- RXN0-6974.c (rxn12635): glycyl-L-methionine + H2O <=> glycine + L-methionine [cytoplasm]. Genes: peg.168 or peg.917 or peg.2493 or peg.4170 or peg.814 or peg.232 or peg.2358 or peg.4238. EC 3.4.13.18
- RXN0-6976.c (rxn12639): L-alanine + L-glutamine <=> L-alanyl-L-glutamine + H2O [cytoplasm]. Genes: peg.168 or peg.917 or peg.2493 or peg.4170 or peg.814 or peg.232 or peg.2358 or peg.4238. EC 3.4.13.18
- RXN0-6977.c (rxn12641): L-alanine + glycine <=> L-alanylglycine + H2O [cytoplasm]. Genes: peg.168 or peg.917 or peg.2493 or peg.4170 or peg.814 or peg.232 or peg.2358 or peg.4238. EC 3.4.11.1, 3.4.11.2, 3.4.13.18, 3.4.13.19
- RXN0-6978.c (rxn12642): L-alanine + L-histidine <=> L-alanyl-L-histidine + H2O [cytoplasm]. Genes: peg.168 or peg.917 or peg.2493 or peg.4170 or peg.814 or peg.232 or peg.2358 or peg.4238. EC 3.4.13.18
- RXN0-6983.c (rxn12646): glycyl-L-glutamine + H2O <=> glycine + L-glutamine [cytoplasm]. Genes: peg.168 or peg.917 or peg.2493 or peg.4170 or peg.814 or peg.232 or peg.2358 or peg.4238. EC 3.4.13.18
- Gly-Cys aminopeptidase (rxn12844): glycine + L-cysteine <=> Gly-Cys + H2O [cytoplasm]. Genes: peg.168 or peg.917 or peg.2493 or peg.4170 or peg.814 or peg.232 or peg.2358 or peg.4238. EC 3.4.11.2
- Gly-Try aminopeptidase (rxn12847): L-tyrosine + glycine <=> Gly-Tyr + H2O [cytoplasm]. Genes: peg.168 or peg.917 or peg.2493 or peg.4170 or peg.814 or peg.232 or peg.2358 or peg.4238. EC 3.4.11.2
- Gly-Phe aminopeptidase (rxn12846): glycine + L-phenylalanine <=> Gly-Phe + H2O [cytoplasm]. Genes: peg.168 or peg.917 or peg.2493 or peg.4170 or peg.814 or peg.232 or peg.2358 or peg.4238. EC 3.4.11.2
- RXN0-6975.c (rxn12633): L-alanine + L-aspartate <=> L-alanyl-L-aspartate + H2O [cytoplasm]. Genes: peg.168 or peg.917 or peg.2493 or peg.4170 or peg.814 or peg.232 or peg.2358 or peg.4238. EC 3.4.13.18
- RXN0-6979.c (rxn12643): L-alanine + L-leucine <=> L-alanyl-L-leucine + H2O [cytoplasm]. Genes: peg.168 or peg.917 or peg.2493 or peg.4170 or peg.814 or peg.232 or peg.2358 or peg.4238. EC 3.4.13.18
- RXN0-6987.c (rxn12637): L-aspartate + glycine <=> glycyl-L-aspartate + H2O [cytoplasm]. Genes: peg.168 or peg.917 or peg.2493 or peg.4170 or peg.814 or peg.232 or peg.2358 or peg.4238. EC 3.4.13.18
- Gly-Leu aminopeptidase (rxn12845): L-leucine + glycine <=> glycyl-L-leucine + H2O [cytoplasm]. Genes: peg.168 or peg.917 or peg.2493 or peg.4170 or peg.814 or peg.232 or peg.2358 or peg.4238. EC 3.4.11.2
- L-cysteinylglycine dipeptidase (rxn00650): L-cysteinylglycine + H2O <=> glycine + L-cysteine [cytoplasm]. Genes: peg.168 or peg.917 or peg.2493 or peg.4170 or peg.814 or peg.232 or peg.2358 or peg.4238. EC 3.4.11.1, 3.4.11.2, 3.4.11.23, 3.4.13.18
